EMBL GEMs Verminephrobacter eiseniae EF01 2: Oxidative Phosphorylation
Organism: Verminephrobacter eiseniae EF01 2
14 reactions and 29 genes.
The model file names no subsystems; reactions are grouped by the subsystem or pathway that their identifiers have in BiGG, VMH, KEGG or MetaCyc, so a group may be only a fragment of its pathway.

1. L-Lactate dehydrogenase (ubiquinone), EC 1.1.2.3
   L-Lactate + Ubiquinone-8 -> Pyruvate + Ubiquinol-8  (cytosol)
   Genes: WP_041950087.1

2. Pyruvate oxidase
   H2O + Pyruvate + Ubiquinone-8 -> Acetate + CO2 + Ubiquinol-8  (cytosol)
   Genes: WP_011812193.1

3. L-Lactate dehydrogenase (menaquinone), EC 1.1.2.3
   L-Lactate + Menaquinone 8 -> Menaquinol 8 + Pyruvate  (cytosol)
   Genes: WP_041950087.1

4. NADPH Quinone Reductase (Ubiquinone-8)
   H+ + NADPH + Ubiquinone-8 -> NADP+ + Ubiquinol-8  (cytosol)
   Genes: WP_041949969.1

5. NAD transhydrogenase, EC 1.6.1.3
   NAD+ + NADPH -> NADH + NADP+  (cytosol)
   Genes: (WP_011812421.1 and WP_011812423.1) or (WP_011812423.1 and WP_041950299.1)

6. Nitrite Reductase (NADH), EC 1.7.1.4
   5 H+ + 3 NADH + Nitrite -> 2 H2O + 3 NAD+ + Ammonium  (cytosol)
   Genes: WP_011810339.1 and WP_011810340.1

7. QRr
   H+ + NADPH + Ubiquinone -> NADP+ + Ubiquinol  (cytosol)
   Genes: WP_041950846.1

8. Succinate dehyrdogenase
   FADH2 + Ubiquinone-8 -> FAD + Ubiquinol-8  (cytosol)
   Genes: WP_011812040.1 and WP_011812041.1 and WP_011812042.1 and WP_011812043.1

9. Succinate dehydrogenase (irreversible)
   Ubiquinone-8 + Succinate -> Fumarate + Ubiquinol-8  (cytosol)
   Genes: WP_011812040.1 and WP_011812041.1 and WP_011812042.1 and WP_011812043.1

10. NAD(P) transhydrogenase, EC 1.6.1.1
   NADH [cytosol] + NADP+ [cytosol] + 2 H+ [extracellular space] -> 2 H+ [cytosol] + NAD+ [cytosol] + NADPH [cytosol]
   Genes: WP_011812423.1 and WP_041950299.1

11. NAD(P) transhydrogenase (periplasm), EC 1.6.1.1
   NADH [cytosol] + NADP+ [cytosol] + 2 H+ [periplasm] -> 2 H+ [cytosol] + NAD+ [cytosol] + NADPH [cytosol]
   Genes: (WP_011812421.1 and WP_011812423.1) or (WP_011812423.1 and WP_041950299.1)

12. Thioredoxin reductase (NADPH), EC 1.8.1.9
   H+ + NADPH + Oxidized thioredoxin -> NADP+ + Reduced thioredoxin  (cytosol)
   Genes: WP_011808878.1 or WP_011809313.1 or WP_011809519.1 or WP_041950240.1 or (WP_011808443.1 and WP_011809519.1) or (WP_011809313.1 and WP_011809519.1)

13. CYO1b
   0.5 O2 + 2 Ferrocytochrome c C42H53FeN8O6S2 -> H2O + 2 Ferricytochrome c  (cytosol)
   Genes: (WP_011808950.1 and WP_011808951.1 and WP_011808952.1 and WP_011808953.1) or (WP_011809153.1 and WP_011809154.1 and WP_011809156.1 and WP_041950608.1)

14. CYO1 KT
   2 H+ [cytosol] + Ubiquinol-8 [cytosol] + 2 Ferricytochrome c [cytosol] -> Ubiquinone-8 [cytosol] + 2 H+ [periplasm] + 2 Ferrocytochrome c C42H53FeN8O6S2 [cytosol]
   Genes: WP_011811627.1 and WP_011811628.1 and WP_011811629.1